Lipid-A-precursor biosynthesis

Organism: Fraxinus excelsior (European ash)
Source: Plant Reactome R-FEX-1119323

Inferred computationally, by protein orthology, from the curated rice pathway; names of forms and residue numbers follow that pathway's proteins.

Part of: Fatty acid and lipid metabolism

Steps in order:

Step 1. Lipid-A-disaccharide synthase
2,3-bis(3-hydroxymyristoyl)-beta-D-glucosaminyl 1-phosphate + UDP-2,3-bis(3-hydroxymyristoyl)glucosamine -> lipid A disaccharide + UDP
Location: cytosol
Enzyme or catalyst: FRAEX38873_v2_000357810, lipid-A-disaccharide synthase activity (EC 2.4.1.182)
Where:
  2,3-bis(3-hydroxymyristoyl)-beta-D-glucosaminyl 1-phosphate = lipid X
  UDP-2,3-bis(3-hydroxymyristoyl)glucosamine = UDP-2,3-bis(3-hydroxytetradecanoyl)-D-glucosamine
  lipid A disaccharide = 2,3,2',3'-tetrakis(3-hydroxytetradecanoyl)-alpha-D-glucosaminyl-1,6-beta-D-glucosamine 1-phosphate
Next: step 2

Step 2. Tetraacyldisaccharide 4'-kinase
lipid A disaccharide + ATP -> lipid IVA + ADP
Location: cytosol
Enzyme or catalyst: FRAEX38873_v2_000373350, lipid-A 4'-kinase activity (EC 2.7.1.130)

Participating genes (2): FRAEX38873_v2_000357810, FRAEX38873_v2_000373350